Phosphatidylglycerol biosynthesis in Fructobacillus durionis

Class: Phospholipid metabolism. Proteins placed by automatic annotation (unreviewed entries).

Sub-pathway: phosphatidylglycerol from CDP-diacylglycerol
Step 1 of 2: CDP-diacylglycerol--glycerol-3-phosphate 1-phosphatidyltransferase (EC 2.7.8.5). Genes: SAMN05660453_0624 (A0A1I1F155)
  a CDP-1,2-diacyl-sn-glycerol + sn-glycerol 3-phosphate = a 1,2-diacyl-sn-glycero-3-phospho-(1'-sn-glycero-3'-phosphate) + CMP + H(+) [RHEA:12593]
